Pathway: Peroxisome - Sporomusa sphaeroides
KEGG pathway ssph04146
Organism: Sporomusa sphaeroides (Prokaryotes > Bacteria > other Bacillota > Sporomusa)
Projected from a reference pathway through KEGG orthologs, so not all of it need apply to this organism.
Class: Cellular Processes > Transport and catabolism

Peroxisomes are essential organelles that play a key role in redox signalling and lipid homeostasis. They contribute to many crucial metabolic processes such as fatty acid oxidation, biosynthesis of ether lipids and free radical detoxification. The biogenesis of peroxisomes starts with the early peroxins PEX3, PEX16 and PEX19 and proceeds via several steps. The import of membrane proteins into peroxisomes needs PEX19 for recognition, targeting and insertion via docking at PEX3. Matrix proteins in the cytosol are recognized by peroxisomal targeting signals (PTS) and transported to the docking complex at the peroxisomal membrane. Peroxisomes' deficiencies lead to severe and often fatal inherited peroxisomal disorders (PD). PDs are usually classified in two groups. The first group is disorders of peroxisome biogenesis which include Zellweger syndrome, and the second group is single peroxisomal enzyme deficiencies.

Genes:
* lcfB (SPSPH_012840): (GenBank) Long-chain-fatty-acid--CoA ligase [K01897; EC 6.2.1.3]
* nudC_3 (SPSPH_039240): (GenBank) NADH pyrophosphatase [K03426; EC 3.6.1.22]
* SPSPH_012960: hypothetical protein [K00624; EC 2.3.1.7]
* yngG (SPSPH_032150): (GenBank) Hydroxymethylglutaryl-CoA lyase YngG [K01640; EC 4.1.3.4]
* katA (SPSPH_011620): (GenBank) Vegetative catalase [K03781; EC 1.11.1.6]
* katE (SPSPH_043550): (GenBank) Catalase HPII [K03781; EC 1.11.1.6]
* SPSPH_024030: hypothetical protein [K04565; EC 1.15.1.1]
* sodA (SPSPH_029760): (GenBank) Superoxide dismutase [Mn/Fe] [K04564; EC 1.15.1.1]
